magnoflorine biosynthesis

Organism: Solanum lycopersicum
Source: TomatoCyc table of 20230103 (computationally predicted pathway/genome database)

Identifier: PWY-5876
Pathway class: Isoquinoline and Benzylisoquinoline Alkaloid Biosynthesis
Evidence in the reference record: computational

Summary (from the reference record of this pathway):
Magnoflorine is an aporphine-type of isoquinoline alkaloid. It was shown to have anti-oxidant activity against the oxidation of low density lipoprotein (LDL)[PMID 17973202]. Our knowledge of magnoflorine biosynthesis came mainly from a recent study in C. japonica[PMID 18230623]. Magnoflorine is derived from (S)-reticuline via an intramolecular C-C phenol-coupling reaction, catalyzed by a novel cytochrome P450, CYP80G2. This C-C phenol-coupling reaction is analogous to the conversion of (R)-reticuline to salutaridine in morphine biosynthesis. In cultured C. japonica cells, berberine is a major alkaloid, and magnoflorine is produced at moderate level.

Reaction steps:
1. H+ + (S)-reticuline + NADPH + dioxygen => (S)-corytuberine + NADP+ + 2 H2O (EC 1.14.21; RXN-9314)
   enzyme: (S)-corytuberine synthase, encoded by Solyc03g026140.5, Solyc08g080380.4
2. S-adenosyl-L-methionine + (S)-corytuberine => H+ + magnoflorine + S-adenosyl-L-homocysteine (EC 2.1.1; RXN-9315)
   no enzyme is linked to this step in the database

Genes (2): Solyc03g026140, Solyc08g080380
